Organism: Pseudohongiella spirulinae. Proteins placed by automatic annotation (unreviewed entries).

Sub-pathway: D-glyceraldehyde 3-phosphate and glycerone phosphate from D-glucose
Step 2 of 4: glucose-6-phosphate isomerase (EC 5.3.1.9). Genes: pgi (PS2015_522, A0A0S2KA96)
  alpha-D-glucose 6-phosphate = beta-D-fructose 6-phosphate [RHEA:11816]
Step 3 of 4: diphosphate--fructose-6-phosphate 1-phosphotransferase (EC 2.7.1.90). Genes: pfp (PS2015_536, A0A0S2KA88)
  beta-D-fructose 6-phosphate + diphosphate = beta-D-fructose 1,6-bisphosphate + phosphate + H(+) [RHEA:13613]
Step 4 of 4: fructose-bisphosphate aldolase (EC 4.1.2.13). Genes: PS2015_93 (A0A0S2K8X6)
  beta-D-fructose 1,6-bisphosphate = D-glyceraldehyde 3-phosphate + dihydroxyacetone phosphate [RHEA:14729]

Sub-pathway: D-glyceraldehyde 3-phosphate from glycerone phosphate
Step 1 of 1: triose-phosphate isomerase (EC 5.3.1.1). Genes: tpiA (PS2015_2661, A0A0S2KG57)
  D-glyceraldehyde 3-phosphate = dihydroxyacetone phosphate [RHEA:18585]

Sub-pathway: pyruvate from D-glyceraldehyde 3-phosphate
Step 2 of 5: phosphoglycerate kinase (EC 2.7.2.3). Genes: pgk (PS2015_92, A0A0S2K9C9)
  (2R)-3-phosphoglycerate + ATP = (2R)-3-phospho-glyceroyl phosphate + ADP [RHEA:14801]
Step 3 of 5: phosphoglycerate mutase (2,3-diphosphoglycerate-dependent) (EC 5.4.2.11); phosphoglycerate mutase (2,3-diphosphoglycerate-independent) (EC 5.4.2.12). Genes: gpmI (PS2015_464, A0A0S2KAQ1)
  (2R)-2-phosphoglycerate = (2R)-3-phosphoglycerate [RHEA:15901]
Step 4 of 5: phosphopyruvate hydratase (EC 4.2.1.11). Genes: eno (PS2015_1400, A0A0S2KCT4)
  (2R)-2-phosphoglycerate = phosphoenolpyruvate + H2O [RHEA:10164]

Pathway: glycolysis (carbohydrate degradation) in Pseudohongiella spirulinae.
